5-phospho-alpha-D-ribose 1-diphosphate biosynthesis in Haloferax elongans ATCC BAA-1513

Class: Metabolic intermediate biosynthesis. Proteins placed by automatic annotation (unreviewed entries).

Sub-pathway: 5-phospho-alpha-D-ribose 1-diphosphate from D-ribose 5-phosphate (route I)
Step 1 of 1: ribose-phosphate diphosphokinase (EC 2.7.6.1). Genes: prs (C453_03434, M0HSA0)
  D-ribose 5-phosphate + ATP = 5-phospho-alpha-D-ribose 1-diphosphate + AMP + H(+) [RHEA:15609]
